Organism: Selaginella moellendorffii
Source: MapMan bin assignment (PLAZA 5.0)

Genes assigned to this bin (1):
- SMO351G0531

MapMan bin: Protein homeostasis > proteolysis > metallopeptidase activities > FtsH endopeptidase activities > FtsH plastidial protease complexes > component FtsH7/9
Identifier: 19.4.5.8.2.2
Parent bin: Protein homeostasis > proteolysis > metallopeptidase activities > FtsH endopeptidase activities > FtsH plastidial protease complexes
